# Protein translocation > mitochondrion > inner mitochondrion membrane TIM22 insertion system > component Tim9

Organism: Chara braunii
Source: MapMan bin assignment (PLAZA 5.0)

Genes assigned to this bin (1):
- CBR_g46834

Identifier: 23.2.4.3
Parent bin: Protein translocation > mitochondrion > inner mitochondrion membrane TIM22 insertion system
